A KEGG organism pathway
Organism: Pasteurellaceae bacterium NI1060 (Prokaryotes > Bacteria > other Gammaproteobacteria > unclassified Pasteurellaceae)
Derived from the reference map by orthology, which does not show that the pathway is active here.
Only part of this genome's gene assignments is listed here.

Interactions and regulation (reference wiring, genes placed by orthology):
  Key: -> activation, -| inhibition, => induced expression, =| repressed expression, --- binding, -+- dissociation, ..> indirect effect, -/- lost interaction, ... state change.
  D-Ribose -> AC062_1168 [rbsB]
  D-Galactose -> AC062_0358 [mglB]
  Dipeptide -> AC062_1136 [dppA]

Genes:
  AC062_1168: Ribose ABC transport system, periplasmic ribose-binding protein RbsB [K10439]
  AC062_0358: methyl-galactoside transport system substrate-binding protein [K10540]
  AC062_1136: dipeptide transport system substrate-binding protein [K12368]

This pathway is Bacterial chemotaxis - Pasteurellaceae bacterium NI1060.
KEGG pathway pban02030
Class: Cellular Processes > Cell motility

Chemotaxis is the process by which cells sense chemical gradients in their environment and then move towards more favorable conditions. In chemotaxis, events at the receptors control autophosphorylation of the CheA histidine kinase, and the phosphohistidine is the substrate for the response regulator CheY, which catalyzes the transfer of the phosphoryl group to a conserved aspartate. The resulting CheY-P can interact with the switch mechanism in the motor. This interaction causes a change in behavior, such as in direction or speed of rotation of flagella.
